S-adenosyl-L-methionine biosynthesis in Mycolicibacterium flavescens

Class: Amino-acid biosynthesis. Proteins placed by automatic annotation (unreviewed entries).

Sub-pathway: S-adenosyl-L-methionine from L-methionine
Step 1 of 1: methionine adenosyltransferase (EC 2.5.1.6). Genes: metK (BHQ18_03140, A0A1E3RPT3)
  L-methionine + ATP + H2O = S-adenosyl-L-methionine + phosphate + diphosphate [RHEA:21080]
